Glycerol degradation via glycerol kinase pathway in Vibrio mytili

Class: Polyol metabolism. Proteins placed by automatic annotation (unreviewed entries).

Sub-pathway: sn-glycerol 3-phosphate from glycerol
Step 1 of 1: glycerol kinase (EC 2.7.1.30). Genes: glpK (SU60_14280, A0A0C3DFX6)
  glycerol + ATP = sn-glycerol 3-phosphate + ADP + H(+) [RHEA:21644]
